A KEGG organism pathway
Organism: Erythrobacter mangrovi (Prokaryotes > Bacteria > Alphaproteobacteria > Erythrobacter)
Derived from the reference map by orthology, which does not show that the pathway is active here.
Only part of this genome's gene assignments is listed here.

## Reactions
* 3-Chloro-2-methyldienelactone => 3-Chloro-2-methylmaleylacetate. 3-Chloro-2-methyldienelactone + H2O <=> 3-Chloro-2-methylmaleylacetate (R09220, EC 3.1.1.45). Catalysed by carboxymethylenebutenolidase: HQR01_05710, HQR01_13330.
* 2-Chloro-5-methyl-cis-dienelactone => 2-Chloro-5-methylmaleylacetate. 2-Chloro-5-methyl-cis-dienelactone + H2O <=> 2-Chloro-5-methylmaleylacetate (R09222, EC 3.1.1.45). Catalysed by carboxymethylenebutenolidase: HQR01_05710, HQR01_13330.

The pathway described above: Toluene degradation - Erythrobacter mangrovi
KEGG pathway emv00623
Class: Metabolism > Xenobiotics biodegradation and metabolism
